Protein neddylation in Oryza meridionalis

Class: Protein modification. Proteins placed by automatic annotation (unreviewed entries).

Other members. Genes: OMERI01G10810 (A0A0E0C0K7)
